# Cationic antimicrobial peptide (CAMP) resistance - Citrobacter portucalensis
KEGG pathway cpot01503
Organism: Citrobacter portucalensis (Prokaryotes > Bacteria > Enterobacteria > Citrobacter)
Projected from a reference pathway through KEGG orthologs, so not all of it need apply to this organism.
Class: Human Diseases > Drug resistance: antimicrobial

Interactions and regulation (reference wiring, genes placed by orthology)
  C18G peptide activates phoQ.
  phoQ activates phoP.
  phoP induces expression of pagp, arnB, arnC, arnA, arnT, arnE, FOB25_18970 [arnF] and pmrD.
  pmrD activates pmrA.
  pmrA induces expression of arnB, arnC, arnA, arnT, arnE, FOB25_18970 [arnF] and eptA.
  pmrB activates pmrA.
  sapA binds sapB.
  sapD binds sapB.
  sapF binds sapC.
  nlpE activates cpxA.
  cpxA activates cpxR.
  cpxR induces expression of amiB/amiA/FOB25_16100 [amiABC], ldtB group (ldtB, ldtA, FOB25_00990 [ldtA_B_C_E], FOB25_01895 [ldtA_B_C_E]), degP, dsbA and ppiA.
  acrA binds FOB25_05415 [acrB].
  The complex of acrA + FOB25_05415 [acrB] binds tolC.
  lpxA activates KDO2-lipid A.

Genes
  lpxA (FOB25_06685): acyl-ACP--UDP-N-acetylglucosamine O-acyltransferase [K00677; EC 2.3.1.129]
  amiB (FOB25_08940): N-acetylmuramoyl-L-alanine amidase AmiB [K01448; EC 3.5.1.28]
  FOB25_16100: AMIN domain-containing protein [K01448; EC 3.5.1.28]
  amiA (FOB25_18275): N-acetylmuramoyl-L-alanine amidase AmiA [K01448; EC 3.5.1.28]
  acrA (FOB25_05410): multidrug efflux RND transporter periplasmic adaptor subunit AcrA [K03585]
  dsbA (FOB25_02830): thiol:disulfide interchange protein DsbA [K03673; EC 1.8.4.15]
  dsbA (FOB25_10705): thiol:disulfide interchange protein DsbA [K03673; EC 1.8.4.15]
  eptA (FOB25_09265): phosphoethanolamine transferase EptA [K03760; EC 2.7.8.43]
  ppiA (FOB25_13160): peptidylprolyl isomerase A [K03767; EC 5.2.1.8]
  degP (FOB25_06775): serine endoprotease DegP [K04771; EC 3.4.21.107]
  nlpE (FOB25_06625): copper homeostasis protein (lipoprotein) [K06079]
  arnT (FOB25_18980): lipid IV(A) 4-amino-4-deoxy-L-arabinosyltransferase [K07264; EC 2.4.2.43]
  phoQ (FOB25_01815): two-component system sensor histidine kinase PhoQ [K07637; EC 2.7.13.3]
  cpxA (FOB25_10425): envelope stress sensor histidine kinase CpxA [K07640; EC 2.7.13.3]
  pmrB (FOB25_09275): two-component system sensor histidine kinase PmrB [K07643; EC 2.7.13.3]
  phoP (FOB25_01810): two-component system, OmpR family, response regulator PhoP [K07660]
  cpxR (FOB25_10420): two-component system, OmpR family, response regulator CpxR [K07662]
  pmrA (FOB25_09270): two-component system, OmpR family, response regulator BasR [K07771]
  arnB (FOB25_19000): UDP-4-amino-4-deoxy-L-arabinose aminotransferase [K07806; EC 2.6.1.87]
  arnA (FOB25_18990): bifunctional UDP-4-amino-4-deoxy-L-arabinose formyltransferase/UDP-glucuronic acid oxidase ArnA [K10011; EC 2.1.2.13, 1.1.1.305]
  arnC (FOB25_18995): undecaprenyl-phosphate 4-deoxy-4-formamido-L-arabinose transferase [K10012; EC 2.4.2.53]
  tolC (FOB25_15010): outer membrane channel protein TolC [K12340]
  arnE (FOB25_18975): 4-amino-4-deoxy-L-arabinose-phosphoundecaprenol flippase subunit ArnE [K12962]
  FOB25_18970: 4-amino-4-deoxy-L-arabinose-phospho-UDP flippase [K12963]
  pagp (FOB25_04585): lipid IV(A) palmitoyltransferase PagP [K12973; EC 2.3.1.251]
  eptB (FOB25_12295): kdo(2)-lipid A phosphoethanolamine 7''-transferase [K12975; EC 2.7.8.42]
  FOB25_05415: multidrug efflux RND transporter permease subunit [K18138]
  sapA (FOB25_22575): peptide ABC transporter substrate-binding protein SapA [K19226]
  sapB (FOB25_22570): peptide ABC transporter permease SapB [K19227]
  sapC (FOB25_22565): peptide ABC transporter permease SapC [K19228]
  sapD (FOB25_22560): peptide ABC transporter ATP-binding protein SapD [K19229]
  sapF (FOB25_22555): peptide ABC transporter ATP-binding protein SapF [K19230]
  FOB25_00990: L,D-transpeptidase family protein [K19236]
  FOB25_01895: L,D-transpeptidase family protein [K19236]
  ldtB (FOB25_03565): L,D-transpeptidase [K19236]
  ldtA (FOB25_20650): L,D-transpeptidase [K19236]
  pmrD (FOB25_18965): signal transduction protein PmrD [K19238]
